Pathway: Alanine, aspartate and glutamate metabolism - Aquiluna sp. KACHI24
KEGG pathway aqk00250
Organism: Aquiluna sp. KACHI24 (Prokaryotes > Bacteria > Actinomycetota > Aquiluna)
Derived from the reference map by orthology, which does not show that the pathway is active here.
Only part of this genome's gene assignments is listed here.
Class: Metabolism > Amino acid metabolism

Reactions:
  4-Aminobutanoate <=> Succinate semialdehyde. 4-Aminobutanoate + 2-Oxoglutarate <=> Succinate semialdehyde + L-Glutamate (R01648, EC 2.6.1.19). Catalysed by 4-aminobutyrate aminotransferase / (S)-3-amino-2-methylpropionate transaminase / 5-aminovalerate transaminase: gabT (AKACHI_04130).
  L-Glutamate <=> Ammonia + 2-Oxoglutarate. L-Glutamate + NADP+ + H2O <=> 2-Oxoglutarate + Ammonia + NADPH + H+ (R00248, EC 1.4.1.13). Catalysed by glutamate synthase (NADPH) large chain: AKACHI_06120; glutamate synthase (NADPH) small chain: gltD (AKACHI_06110).
  L-Glutamine + 2-Oxoglutarate => L-Glutamate. 2 L-Glutamate + NADP+ <=> L-Glutamine + 2-Oxoglutarate + NADPH + H+ (R00114, EC 1.4.1.13). Catalysed by glutamate synthase (NADPH) large chain: AKACHI_06120; glutamate synthase (NADPH) small chain: gltD.
  L-Glutamate => L-Glutamine. ATP + L-Glutamate + Ammonia <=> ADP + Orthophosphate + L-Glutamine (R00253, EC 6.3.1.2). Catalysed by glutamine synthetase: AKACHI_07000, AKACHI_07020.
  L-Glutamine => Ammonia + L-Glutamate. L-Glutamine + H2O <=> L-Glutamate + Ammonia (R00256, EC 3.5.1.2, 6.3.5.5). Catalysed by carbamoyl-phosphate synthase large subunit: carB (AKACHI_06330); carbamoyl-phosphate synthase small subunit: carA (AKACHI_06340); phosphoribosylformylglycinamidine synthase subunit PurQ / glutaminase: purQ (AKACHI_12720).
  L-Glutamine => Carbamoyl phosphate. 2 ATP + L-Glutamine + HCO3- + H2O <=> 2 ADP + Orthophosphate + L-Glutamate + Carbamoyl phosphate (R00575, EC 6.3.5.5). Catalysed by carbamoyl-phosphate synthase large subunit: carB; carbamoyl-phosphate synthase small subunit: carA.
  L-Glutamine => D-Glucosamine 6-phosphate. L-Glutamine + D-Fructose 6-phosphate <=> L-Glutamate + D-Glucosamine 6-phosphate (R00768, EC 2.6.1.16). Catalysed by glutamine---fructose-6-phosphate transaminase (isomerizing): glmS (AKACHI_01960).
  L-Glutamine => 5-Phosphoribosylamine. 5-Phosphoribosylamine + Diphosphate + L-Glutamate <=> L-Glutamine + 5-Phospho-alpha-D-ribose 1-diphosphate + H2O (R01072, EC 2.4.2.14). Catalysed by amidophosphoribosyltransferase: purF (AKACHI_12550).
  Pyruvate => L-Alanine. L-Alanine + NAD+ + H2O <=> Pyruvate + Ammonia + NADH + H+ (R00396, EC 1.4.1.1). Catalysed by alanine dehydrogenase: ald (AKACHI_07960).
  L-Aspartate <=> Oxaloacetate. L-Aspartate + 2-Oxoglutarate <=> Oxaloacetate + L-Glutamate (R00355, EC 2.6.1.1). Catalysed by aspartate aminotransferase: AKACHI_11700.
  L-Aspartate => Fumarate. L-Aspartate <=> Fumarate + Ammonia (R00490, EC 4.3.1.1). Catalysed by aspartate ammonia-lyase: aspA (AKACHI_10000).
  L-Aspartate => N6-(1,2-Dicarboxyethyl)-AMP. GTP + IMP + L-Aspartate <=> GDP + Orthophosphate + N6-(1,2-Dicarboxyethyl)-AMP (R01135, EC 6.3.4.4). Catalysed by adenylosuccinate synthase: purA (AKACHI_13350).
  L-Aspartate => N-Carbamoyl-L-aspartate. Carbamoyl phosphate + L-Aspartate <=> Orthophosphate + N-Carbamoyl-L-aspartate (R01397, EC 2.1.3.2). Catalysed by aspartate carbamoyltransferase catalytic subunit: pyrB (AKACHI_06370).
  L-Aspartate => N-(L-Arginino)succinate. ATP + L-Citrulline + L-Aspartate <=> AMP + Diphosphate + N-(L-Arginino)succinate (R01954, EC 6.3.4.5). Catalysed by argininosuccinate synthase: argG (AKACHI_08040).
  N-(L-Arginino)succinate => Fumarate. N-(L-Arginino)succinate <=> Fumarate + L-Arginine (R01086, EC 4.3.2.1). Catalysed by argininosuccinate lyase: argH (AKACHI_04730).
